Organism: Mycobacterium heidelbergense. Proteins placed by automatic annotation (unreviewed entries).

Sub-pathway: N(2)-acetyl-L-ornithine from L-glutamate
Step 1 of 4: amino-acid N-acetyltransferase (EC 2.3.1.1); glutamate N-acetyltransferase (EC 2.3.1.35). Genes: argJ (BST25_16690, A0A1X0DGP4)
  L-glutamate + acetyl-CoA = N-acetyl-L-glutamate + CoA + H(+) [RHEA:24292]
  N(2)-acetyl-L-ornithine + L-glutamate = N-acetyl-L-glutamate + L-ornithine [RHEA:15349]
Step 2 of 4: acetylglutamate kinase (EC 2.7.2.8). Genes: argB (BST25_16695, A0A1X0DGQ7)
  N-acetyl-L-glutamate + ATP = N-acetyl-L-glutamyl 5-phosphate + ADP [RHEA:14629]
Step 3 of 4: N-acetyl-gamma-glutamyl-phosphate reductase (EC 1.2.1.38). Genes: argC (BST25_16685, A0A1X0DH99)
  N-acetyl-L-glutamate 5-semialdehyde + phosphate + NADP(+) = N-acetyl-L-glutamyl 5-phosphate + NADPH + H(+) [RHEA:21588]
Step 4 of 4: acetylornithine transaminase (EC 2.6.1.11). Genes: argD (BST25_16700, A0A1X0DGU4)
  N(2)-acetyl-L-ornithine + 2-oxoglutarate = N-acetyl-L-glutamate 5-semialdehyde + L-glutamate [RHEA:18049]

Sub-pathway: carbamoyl phosphate from bicarbonate
Step 1 of 1: carbamoyl-phosphate synthase (glutamine-hydrolyzing) (EC 6.3.5.5). Genes: carA (BST25_12230, A0A1X0DMR6)
  hydrogencarbonate + L-glutamine + 2 ATP + H2O = carbamoyl phosphate + L-glutamate + 2 ADP + phosphate + 2 H(+) [RHEA:18633]
  L-glutamine + H2O = L-glutamate + NH4(+) [RHEA:15889]
Step 1 of 1: carbamoyl-phosphate synthase (glutamine-hydrolyzing) (EC 6.3.5.5); carbamoyl-phosphate synthase (ammonia) (EC 6.3.4.16). Genes: carB (BST25_12235, A0A1X0DNK4)
  hydrogencarbonate + L-glutamine + 2 ATP + H2O = carbamoyl phosphate + L-glutamate + 2 ADP + phosphate + 2 H(+) [RHEA:18633]
  hydrogencarbonate + NH4(+) + 2 ATP = carbamoyl phosphate + 2 ADP + phosphate + 2 H(+) [RHEA:18029]

Sub-pathway: L-arginine from L-ornithine and carbamoyl phosphate
Step 2 of 3: argininosuccinate synthase (EC 6.3.4.5). Genes: argG (BST25_16715, A0A1X0DGP9)
  L-citrulline + L-aspartate + ATP = 2-(N(omega)-L-arginino)succinate + AMP + diphosphate + H(+) [RHEA:10932]
Step 3 of 3: argininosuccinate lyase (EC 4.3.2.1). Genes: argH (BST25_16720, A0A1X0DGZ7)
  2-(N(omega)-L-arginino)succinate = fumarate + L-arginine [RHEA:24020]

Not placed at a step:
Other members. Genes: argR (BST25_16710, A0A1X0DGR5)

Pathway: L-arginine biosynthesis (amino-acid biosynthesis) in Mycobacterium heidelbergense.
